CTP biosynthesis via de novo pathway in Pseudomonas viridiflava ICMP 13104

Class: Pyrimidine metabolism. Proteins placed by automatic annotation (unreviewed entries).

Sub-pathway: UDP from UMP (UMPK route)
Step 1 of 1: UMP kinase (EC 2.7.4.22). Genes: pyrH (AO067_23875, A0A0W0HRZ4)
  UMP + ATP = UDP + ADP [RHEA:24400]

Sub-pathway: CTP from UDP
Step 2 of 2: CTP synthase (glutamine hydrolyzing) (EC 6.3.4.2). Genes: pyrG (AO067_23955, A0A0W0HS08)
  UTP + L-glutamine + ATP + H2O = CTP + L-glutamate + ADP + phosphate + 2 H(+) [RHEA:26426]
  L-glutamine + H2O = L-glutamate + NH4(+) [RHEA:15889]
  UTP + NH4(+) + ATP = CTP + ADP + phosphate + 2 H(+) [RHEA:16597]

Not placed at a step:
Other members. Genes: AO067_10955 (A0A0W0HUB4)
